# Glutamatergic synapse - Arvicola amphibius (Eurasian water vole)
KEGG pathway aamp04724
Organism: Arvicola amphibius (Eurasian water vole) (Eukaryotes > Animals > Mammals > Rodents)
Genes are placed on KEGG's reference pathway by orthology. The organism may not use every step.
Class: Organismal Systems > Nervous system

Interactions and regulation (reference wiring, genes placed by orthology):
- Grm7 activates Gnai3 group (Gnai3, Gnai1, Gnai2, Gnao1, Gnb1, Gnb2, Gnb3, Gnb4, Gnb5, Gng2, Gng3, Gng4, Gng5, Gng7, Gng8, Gng10, Gng11, Gng14, Gng12, Gng13, Gngt1, Gngt2, 119804038 [GNAI], 119811057 [GNG5], 119816264 [GNG5], 119827664 [GNG5], 119826883 [GNG11]).
- Gnai3 group activates Kcnj3.
- Gnai3 group inhibits Adcy1 group (Adcy1, Adcy2, Adcy3, Adcy4, Adcy5, Adcy6, Adcy7, Adcy8, Adcy9) and Cacna1a.
- Adcy1 group activates 3',5'-Cyclic AMP.
- 3',5'-Cyclic AMP activates Prkacb/Prkaca.
- Kcnj3 inhibits Cacna1a.
- Lzts3 binds Shank1/Shank2/Shank3.
- Shank1/Shank2/Shank3 binds Homer2/Homer1/Homer3.
- Homer2/Homer1/Homer3 binds Homer2/Homer1/Homer3.
- Homer2/Homer1/Homer3 binds Grm1/Grm5.
- Grm1/Grm5 activates Grin1 group (Grin1, Grin2a, Grin2b, Grin2c, Grin2d, Grin3a, Grin3b), Trpc1, 119812597 [GNAQ] and Gnas/119814944 [GNAS].
- Grm1/Grm5 binds Homer2/Homer1/Homer3.
- Grm1/Grm5 binds Ncdn.
- Grin1 group binds Dlg4.
- Dlg4 binds Dlgap1.
- Dlgap1 binds Shank1/Shank2/Shank3.
- Gnas/119814944 [GNAS] activates Adcy1 group.
- Adcy1 group activates L-Glutamine.
- L-Glutamine activates Prkacb/Prkaca.
- 119812597 [GNAQ] activates Plcb2 group (Plcb2, Plcb1, Plcb4, Plcb3).
- Plcb2 group activates D-myo-Inositol 1,4,5-trisphosphate and Diacylglycerol.
- Diacylglycerol activates Prkca/Prkcb/Prkcg.
- Prkca/Prkcb/Prkcg activates Pla2g4f group (Pla2g4f, Pla2g4d, Pla2g4e, Pla2g4a, 119814209 [PLA2G4], 119820365 [PLA2G4]), Pld2/Pld1 and Mapk3/Mapk1.
- D-myo-Inositol 1,4,5-trisphosphate activates Itpr1/Itpr2/Itpr3.
- Homer2/Homer1/Homer3 binds Itpr1/Itpr2/Itpr3.
- Ppp3cb group (Ppp3cb, Ppp3cc, Ppp3ca, Ppp3r1, Ppp3r2) activates Grm1/Grm5.
- L-Glutamate activates Grm5, Grm3, Grm4/Grm8, Grm2/Grm3, Grik1 group (Grik1, Grik2, Grik3, Grik4, Grik5), Gria1 group (Gria1, Gria2, Gria3, Gria4), Grin1 group, Grm1/Grm5, Grm4/Grm6 and Grm7/Grm8.
- Grm2/Grm3 activates Gnai3 group and Grk2/Grk3.
- Grm4/Grm8 activates Gnai3 group.
- Grm2/Grm3 activates Gnai1 group (Gnai3, Gnai1, Gnai2, Gnao1, 119804038 [GNAI]).
- Gnai1 group inhibits Adcy1 group.
- Grm7/Grm8 activates Gnai1 group.
- Grm4/Grm6 activates Gnai1 group.
- Calcium cation activates Prkca/Prkcb/Prkcg.

Genes:
- Grk2 (119824874): LOW QUALITY PROTEIN: beta-adrenergic receptor kinase 1 [K00910; EC 2.7.11.15]
- Grk3 (119825427): beta-adrenergic receptor kinase 2 isoform X1 [K00910; EC 2.7.11.15]
- Pld2 (119812918): phospholipase D2 [K01115; EC 3.1.4.4]
- Pld1 (119825970): phospholipase D1 isoform X1 [K01115; EC 3.1.4.4]
- Gls2 (119803240): glutaminase [K01425; EC 3.5.1.2]
- Gls (119803913): glutaminase [K01425; EC 3.5.1.2]
- 119810096: glutamine synthetase-like [K01915; EC 6.3.1.2]
- Prkca (119812144): protein kinase C alpha type [K02677; EC 2.7.11.13]
- Cacna1a (119801772): LOW QUALITY PROTEIN: voltage-dependent P/Q-type calcium channel subunit alpha-1A [K04344]
- Prkacb (119800975): LOW QUALITY PROTEIN: cAMP-dependent protein kinase catalytic subunit beta [K04345; EC 2.7.11.11]
- Prkaca (119802004): cAMP-dependent protein kinase catalytic subunit alpha [K04345; EC 2.7.11.11]
- Gng14 (119801689): LOW QUALITY PROTEIN: putative guanine nucleotide-binding protein G(I)/G(S)/G(O) subunit gamma-14 [K04347]
- Gng12 (119807698): guanine nucleotide-binding protein G(I)/G(S)/G(O) subunit gamma-12 [K04347]
- Ppp3cb (119800012): serine/threonine-protein phosphatase 2B catalytic subunit beta isoform isoform X1 [K04348; EC 3.1.3.16]
- Ppp3cc (119800123): serine/threonine-protein phosphatase 2B catalytic subunit gamma isoform isoform X1 [K04348; EC 3.1.3.16]
- Ppp3ca (119800939): serine/threonine-protein phosphatase 2B catalytic subunit alpha isoform [K04348; EC 3.1.3.16]
- Mapk3 (119813356): mitogen-activated protein kinase 3 [K04371; EC 2.7.11.24]
- Mapk1 (119824680): mitogen-activated protein kinase 1 [K04371; EC 2.7.11.24]
- Gnao1 (119802270): guanine nucleotide-binding protein G(o) subunit alpha isoform X1 [K04534]
- Gnb1 (119816464): guanine nucleotide-binding protein G(I)/G(S)/G(T) subunit beta-1 [K04536]
- Gnb2 (119824505): guanine nucleotide-binding protein G(I)/G(S)/G(T) subunit beta-2 [K04537]
- Gnb4 (119826318): guanine nucleotide-binding protein subunit beta-4 isoform X1 [K04538]
- Gnb5 (119809908): guanine nucleotide-binding protein subunit beta-5 [K04539]
- Gng3 (119802568): LOW QUALITY PROTEIN: guanine nucleotide-binding protein G(I)/G(S)/G(O) subunit gamma-3 [K04540]
- Gng4 (119817037): guanine nucleotide-binding protein G(I)/G(S)/G(O) subunit gamma-4 [K04541]
- Gng5 (119800840): guanine nucleotide-binding protein G(I)/G(S)/G(O) subunit gamma-5 [K04542]
- 119811057: guanine nucleotide-binding protein G(I)/G(S)/G(O) subunit gamma-5-like [K04542]
- 119816264: guanine nucleotide-binding protein G(I)/G(S)/G(O) subunit gamma-5-like [K04542]
- 119827664: guanine nucleotide-binding protein G(I)/G(S)/G(O) subunit gamma-5-like [K04542]
- Gng7 (119819148): guanine nucleotide-binding protein G(I)/G(S)/G(O) subunit gamma-7 [K04543]
- Gng8 (119821677): guanine nucleotide-binding protein G(I)/G(S)/G(O) subunit gamma-8 [K04544]
- Gng10 (119825980): guanine nucleotide-binding protein G(I)/G(S)/G(O) subunit gamma-10 [K04545]
- Gng11 (119807595): guanine nucleotide-binding protein G(I)/G(S)/G(O) subunit gamma-11 [K04546]
- 119826883: guanine nucleotide-binding protein G(I)/G(S)/G(O) subunit gamma-11-like [K04546]
- Gng13 (119812877): guanine nucleotide-binding protein G(I)/G(S)/G(O) subunit gamma-13 [K04547]
- Gngt1 (119808263): guanine nucleotide-binding protein G(T) subunit gamma-T1 [K04548]
- Gngt2 (119812508): guanine nucleotide-binding protein G(I)/G(S)/G(O) subunit gamma-T2 [K04549]
- Grm1 (119821203): metabotropic glutamate receptor 1 [K04603]
- Grm5 (119802846): LOW QUALITY PROTEIN: metabotropic glutamate receptor 5 [K04604]
- Grm2 (119810384): metabotropic glutamate receptor 2 [K04605]
- Grm3 (119804007): metabotropic glutamate receptor 3 [K04606]
- Grm4 (119823134): metabotropic glutamate receptor 4 [K04607]
- Grm6 (119812155): metabotropic glutamate receptor 6 [K04608]
- Grm7 (119806934): LOW QUALITY PROTEIN: metabotropic glutamate receptor 7 [K04609]
- Grm8 (119806883): metabotropic glutamate receptor 8 [K04610]
- Gnai3 (119800621): guanine nucleotide-binding protein G(i) subunit alpha-3 [K04630]
- Gnai1 (119803872): guanine nucleotide-binding protein G(i) subunit alpha-1 isoform X1 [K04630]
- 119804038: guanine nucleotide-binding protein G(i) subunit alpha-2-like [K04630]
- Gnai2 (119809628): guanine nucleotide-binding protein G(i) subunit alpha-2 [K04630]
- Gnas (119814107): guanine nucleotide-binding protein G(s) subunit alpha isoforms XLas isoform X1 [K04632]
- 119814944: guanine nucleotide-binding protein G(s) subunit alpha [K04632]
- 119812597: guanine nucleotide-binding protein G(q) subunit alpha [K04634]
- Cacna1c (119806908): voltage-dependent L-type calcium channel subunit alpha-1C isoform X1 [K04850]
- Cacna1d (119828004): voltage-dependent L-type calcium channel subunit alpha-1D isoform X1 [K04851]
- Itpr1 (119806390): inositol 1,4,5-trisphosphate receptor type 1 isoform X1 [K04958]
- Itpr2 (119806213): LOW QUALITY PROTEIN: inositol 1,4,5-trisphosphate receptor type 2 [K04959]
- Itpr3 (119823109): inositol 1,4,5-trisphosphate receptor type 3 [K04960]
- Trpc1 (119809948): transient receptor potential cation channel subfamily C member 1 [K04964]
- Kcnj3 (119819537): G protein-activated inward rectifier potassium channel 1 [K04997]
- Gria1 (119811934): glutamate receptor 1 isoform X1 [K05197]
- Gria2 (119826282): glutamate receptor 2 isoform X1 [K05198]
- Gria3 (119804703): glutamate receptor 3 isoform X1 [K05199]
- Gria4 (119809558): LOW QUALITY PROTEIN: glutamate receptor 4 [K05200]
- Grik1 (119825592): glutamate receptor, ionotropic kainate 1 [K05201]
- Grik2 (119820545): glutamate receptor, ionotropic kainate 2 [K05202]
- Grik3 (119816772): glutamate receptor, ionotropic kainate 3 [K05203]
- Grik4 (119809554): glutamate receptor, ionotropic kainate 4 [K05204]
- Grik5 (119820821): glutamate receptor, ionotropic kainate 5 [K05205]
- Grin1 (119818834): glutamate receptor ionotropic, NMDA 1 isoform X1 [K05208]
- Grin2a (119812911): glutamate receptor ionotropic, NMDA 2A isoform X1 [K05209]
- Grin2b (119806515): glutamate receptor ionotropic, NMDA 2B [K05210]
- Grin2c (119812477): glutamate receptor ionotropic, NMDA 2C [K05211]
- Grin2d (119802465): glutamate receptor ionotropic, NMDA 2D [K05212]
- Grin3a (119826595): glutamate receptor ionotropic, NMDA 3A isoform X1 [K05213]
- Grin3b (119826753): glutamate receptor ionotropic, NMDA 3B [K05214]
- Slc1a1 (119812833): excitatory amino acid transporter 3 [K05612]
- Slc1a2 (119815545): solute carrier family 1 (glial high affinity glutamate transporter), member 2 [K05613]
- Slc1a3 (119809865): solute carrier family 1 (glial high affinity glutamate transporter), member 3 [K05614]
- Slc1a6 (119807748): excitatory amino acid transporter 4 [K05617]
- Slc1a7 (119816891): solute carrier family 1 (glutamate transporter), member 7 [K05618]
- Plcb2 (119814344): 1-phosphatidylinositol 4,5-bisphosphate phosphodiesterase beta-2 isoform X1 [K05858; EC 3.1.4.11]
- Plcb1 (119814366): 1-phosphatidylinositol 4,5-bisphosphate phosphodiesterase beta-1 isoform X1 [K05858; EC 3.1.4.11]
- Plcb4 (119814933): 1-phosphatidylinositol 4,5-bisphosphate phosphodiesterase beta-4 [K05858; EC 3.1.4.11]
- Plcb3 (119824882): 1-phosphatidylinositol 4,5-bisphosphate phosphodiesterase beta-3 [K05858; EC 3.1.4.11]
- Ppp3r1 (119823004): calcineurin subunit B type 1 [K06268]
- Ppp3r2 (119826596): calcineurin subunit B type 2 [K06268]
- Gnb3 (119806987): guanine nucleotide-binding protein G(I)/G(S)/G(T) subunit beta-3 isoform X1 [K07825]
- Gng2 (119800221): guanine nucleotide-binding protein G(I)/G(S)/G(O) subunit gamma-2 [K07826]
- Adcy1 (119800365): adenylate cyclase type 1 [K08041; EC 4.6.1.1]
- Adcy2 (119809754): adenylate cyclase type 2 [K08042; EC 4.6.1.1]
- Adcy3 (119807554): adenylate cyclase type 3 isoform X1 [K08043; EC 4.6.1.1]
- Adcy4 (119800380): adenylate cyclase type 4 [K08044; EC 4.6.1.1]
- Adcy5 (119824190): adenylate cyclase type 5 [K08045; EC 4.6.1.1]
- Adcy6 (119822579): adenylate cyclase type 6 isoform X1 [K08046; EC 4.6.1.1]
- Adcy7 (119801694): adenylate cyclase type 7 isoform X1 [K08047; EC 4.6.1.1]
- Adcy8 (119823121): adenylate cyclase type 8 isoform X1 [K08048; EC 4.6.1.1]
- Adcy9 (119811771): adenylate cyclase type 9 isoform X1 [K08049; EC 4.6.1.1]
- Dlg4 (119811175): disks large homolog 4 isoform X1 [K11828]
- Slc17a6 (119802750): vesicular glutamate transporter 2 isoform X1 [K12302]
- Slc17a7 (119802795): vesicular glutamate transporter 1 isoform X1 [K12302]
- Slc17a8 (119803515): vesicular glutamate transporter 3 isoform X1 [K12302]
- Slc38a3 (119808865): solute carrier family 38 (sodium-coupled neutral amino acid transporter), member 3 [K13576]
- Slc38a2 (119823047): sodium-coupled neutral amino acid transporter 2 isoform X1 [K14207]
- Slc38a1 (119823281): solute carrier family 38 (sodium-coupled neutral amino acid transporter), member 1 [K14990]
- Dlgap1 (119803865): disks large-associated protein 1 isoform X1 [K15008]
- Shank1 (119802745): SH3 and multiple ankyrin repeat domains protein [K15009]
- Shank2 (119806480): SH3 and multiple ankyrin repeat domains protein [K15009]
- Shank3 (119822432): SH3 and multiple ankyrin repeat domains protein [K15009]
- Homer2 (119802682): homer [K15010]
- Homer1 (119809669): homer [K15010]
- Homer3 (119812385): homer [K15010]
- 119814209: cytosolic phospholipase A2 [K16342; EC 3.1.1.4]
- Pla2g4f (119815214): cytosolic phospholipase A2 zeta [K16342; EC 3.1.1.4]
- Pla2g4d (119815216): cytosolic phospholipase A2 delta [K16342; EC 3.1.1.4]
- Pla2g4e (119815600): cytosolic phospholipase A2 epsilon isoform X1 [K16342; EC 3.1.1.4]
- 119820365: cytosolic phospholipase A2 [K16342; EC 3.1.1.4]
- Pla2g4a (119827616): cytosolic phospholipase A2 [K16342; EC 3.1.1.4]
- Prkcb (119822917): protein kinase C beta type isoform X1 [K19662; EC 2.7.11.13]
- Prkcg (119820784): protein kinase C gamma type [K19663; EC 2.7.11.13]
- Lzts3 (119815472): leucine zipper putative tumor suppressor 3 [K26472]
- Ncdn (119816273): neurochondrin [K27819]
